Pantothenate/CoA biosynthesis in Rhodoluna lacicola MWH-Ta8

Genome GCF_000699505.1 (Actinomycetota); 7 of 13 orthologous groups present.

- PanB, Ketopantoate hydroxymethyltransferase (COG0413; EC 2.1.2.11): RHOLA_RS03295 (WP_038502324.1, 270 aa)
- GadA, Aspartate 1-decarboxylase (COG0076; EC 4.1.1.11): RHOLA_RS02780 (WP_038502201.1, 455 aa)
- PanC, Pantothenate synthetase (pantoate--beta-alanine ligase, AMP-forming) (COG0414; EC 6.3.2.1): RHOLA_RS00835 (WP_038501708.1, 282 aa)
- CoaA, Pantothenate kinase (COG1072; EC 2.7.1.33): RHOLA_RS06000 (WP_038503139.1, 309 aa)
- CoaBC, Phosphopantothenoylcysteine synthetase (COG0452; EC 4.1.1.36;EC 6.3.2.5): RHOLA_RS03705 (WP_038502427.1, 399 aa)
- CoaD, Phosphopantetheine adenylyltransferase (COG0669; EC 2.7.7.3): RHOLA_RS04530 (WP_038502672.1, 170 aa)
- CoaE, Dephospho-CoA kinase (COG0237; EC 2.7.1.24): RHOLA_RS03825 (WP_038502462.1, 202 aa)
Not found in this genome: PanE (COG1893), PanD (COG0853), aPPS (COG1701), PanK (COG5146), PoK (COG1829), CAB4 (COG1019)
